S-adenosyl-L-methionine biosynthesis in Mycolicibacterium sarraceniae

Class: Amino-acid biosynthesis. Proteins placed by automatic annotation (unreviewed entries).

Sub-pathway: S-adenosyl-L-methionine from L-methionine
Step 1 of 1: methionine adenosyltransferase (EC 2.5.1.6). Genes: metK (MSAR_44750, A0A7I7SYS6)
  L-methionine + ATP + H2O = S-adenosyl-L-methionine + phosphate + diphosphate [RHEA:21080]
